Prostaglandin biosynthesis in Loxodonta africana
Subsystem of 9785 (GEMsforTrophicLevels), a genome-scale metabolic model of Loxodonta africana. It holds 66 reactions and 45 genes.

- arachidonate + 2 O2 -> prostaglandin G2 in the endoplasmic reticulum. Prostaglandin-Endoperoxide Synthase (EC 1.14.99.1), encoded by PTGS1 or PTGS2. PMID 4521806, 4776443.
- 2 H+ + prostaglandin G2 -> H2O + prostaglandin H2 in the endoplasmic reticulum. Prostaglandin-Endoperoxide Synthase (EC 1.14.99.1), encoded by PTGS1 or PTGS2. PMID 4514999.
- prostaglandin H2 -> prostaglandin I2 in the endoplasmic reticulum. HMR_1308 (EC 5.3.99.4), encoded by PTGIS. PMID 15115769.
- 6-oxo-prostaglandin F1alpha <-> H2O + prostaglandin I2 in the endoplasmic reticulum. HMR_1310, no gene assigned. PMID 10534257.
- prostaglandin H2 -> thromboxane A2 in the endoplasmic reticulum. HMR_1313 (EC 5.3.99.5), encoded by TBXAS1. PMID 7925341, 11465543.
- H2O + thromboxane A2 <-> thromboxane B2 in the endoplasmic reticulum. HMR 1315, no gene assigned.
- 11-dehydro-thromboxane B2 + H+ + NADH <-> NAD+ + thromboxane B2 in the cytosol. NAD Dependent 11-Hydroxythromboxane B2 Dehydrogenase, no gene assigned.
- 6-oxo-prostaglandin E1 + H+ + NADH <-> 6-oxo-prostaglandin F1alpha + NAD+ in the cytosol. HMR_1319, no gene assigned.
- 6-oxo-prostaglandin F1alpha <-> H2O + prostaglandin I2 in the cytosol. HMR 1318, no gene assigned.
- 6-oxo-prostaglandin F1alpha + 2 H+ + 2 NADH <-> H2O + 2 NAD+ + prostaglandin F1alpha in the cytosol. HMR_1320, no gene assigned.
- H2O + prostaglandin A2 <-> prostaglandin E2 in the cytosol. HMR 1321 (EC 4.2.1.-), encoded by RPP14. PMID 10200320, 234423.
- H2O + prostaglandin B2 <-> prostaglandin E2 in the cytosol. HMR_1324, no gene assigned. PMID 11447235.
- H2O + prostaglandin-PGE2-glyceryl ester <-> glycerol + H+ + prostaglandin E2 in the cytosol. HMR_1341 (EC 3.1.-.-), no gene assigned. PMID 11447235.
- H2O + prostaglandin-PGE2-1-glyceryl ester <-> glycerol + H+ + prostaglandin E2 in the cytosol. HMR_1342 (EC 3.1.-.-), no gene assigned. PMID 11447235.
- H2O + prostaglandin-PGE2-3-glyceryl ester <-> glycerol + H+ + prostaglandin E2 in the cytosol. HMR_1343 (EC 3.1.-.-), no gene assigned. PMID 11447235.
- 2-arachidonoylglycerol + H2O <-> arachidonate + glycerol + H+ in the cytosol. HMR_1347 (EC 3.5.1.99), encoded by FAAH. PMID 12023533, 11585048.
- arachidonate + ethanolamine -> anandamide + H2O in the cytosol. HMR_1346 (EC 3.5.1.99), encoded by FAAH. PMID 11585048, 12023533, 12060782.
- arachidonate + O2 -> 8-peroxy-(5Z,9E,11Z,14Z)-eicosatetraenoate + H+ in the cytosol. HMR_1355, no gene assigned. PMID 2123555.
- 8-peroxy-(5Z,9E,11Z,14Z)-eicosatetraenoate + ascorbate + O2 -> 5,9-cyclo-6,8-cycloperoxy-12-hydroperoxy-(10E,14Z)-eicosadienoate + monodehydroascorbate in the cytosol. HMR_1356, no gene assigned. PMID 2123555.
- 5,9-cyclo-6,8-cycloperoxy-12-hydroperoxy-(10E,14Z)-eicosadienoate + 2 ascorbate -> 5,9-cyclo-6,8,12-trihydroxy-(10E,14Z)-eicosadienoic acid + 2 dehydroascorbic acid + H2O in the cytosol. HMR_1357, no gene assigned. PMID 2123555.
- arachidonate + O2- -> 9-peroxy-(5Z,7E,11Z,14Z)-eicosatetraenoate + H+ in the cytosol. HMR_1358, no gene assigned. PMID 2123555.
- 9-peroxy-(5Z,7E,11Z,14Z)-eicosatetraenoate + ascorbate + O2 -> 9,11-cycloperoxy-5-hydroperoxy-(6E,14Z)-eicosadienoate + monodehydroascorbate in the cytosol. HMR_1359, no gene assigned. PMID 2123555.
- 9,11-cycloperoxy-5-hydroperoxy-(6E,14Z)-eicosadienoate + 2 ascorbate -> 5,9,11-trihydroxyprosta-(6E,14Z)-dien-1-oate + 2 dehydroascorbic acid + H2O in the cytosol. HMR_1360, no gene assigned. PMID 2123555.
- arachidonate + O2- -> 11-peroxy-(5Z,8Z,12E,14Z)-eicosatetraenoate + H+ in the cytosol. HMR_1361, no gene assigned. PMID 2123555.
- 11-peroxy-(5Z,8Z,12E,14Z)-eicosatetraenoate + ascorbate + O2 -> 9,11-cycloperoxy-15-hydroperoxy-(5Z,13E)-eicosadienoate + monodehydroascorbate in the cytosol. HMR_1362, no gene assigned. PMID 2123555.
- 9,11,15-trihydroxyprosta-(5Z,13E)-dien-1-oate + H2O <-> 9,11-cycloperoxy-15-hydroperoxy-(5Z,13E)-eicosadienoate + 4 H+ in the cytosol. HMR_1363, no gene assigned. PMID 2123555.
- arachidonate + O2- -> 12-peroxy-(5Z,8Z,10E,14Z)-eicosatetraenoate + H+ in the cytosol. HMR_1364, no gene assigned. PMID 2123555.
- 12-peroxy-(5Z,8Z,10E,14Z)-eicosatetraenoate + ascorbate + O2 -> 11,15-cyclo-12,14-cycloperoxy-8-hydroperoxy-(5Z,9E)-eicosadienoate + monodehydroascorbate in the cytosol. HMR_1365, no gene assigned. PMID 2123555.
- 11,15-cyclo-12,14-cycloperoxy-8-hydroperoxy-(5Z,9E)-eicosadienoate + 4 H+ <-> 11,15-cyclo-8,12,14-trihydroxy-(5Z,9E)-eicosadienoic acid + H2O in the cytosol. HMR_1366, no gene assigned. PMID 2123555.
- prostaglandin A2 <-> prostaglandin C2 in the cytosol. HMR_1322 (EC 5.3.-.-), no gene assigned. PMID 234423.
- prostaglandin B2 <-> prostaglandin C2 in the cytosol. HMR_1323 (EC 5.3.3.9), no gene assigned. PMID 234423.
- 15-keto-prostaglandin F2alpha + H+ + NADH <-> NAD+ + prostaglandin F2alpha in the cytosol. HMR_1328, no gene assigned.
- NADP+ + prostaglandin F2alpha -> H+ + NADPH + prostaglandin E2 in the cytosol. HMR_1327 (EC 1.1.1.184, 1.1.1.189), encoded by ENSLAFG00000015767 or CBR3 or ENSLAFG00000028208 or ENSLAFG00000030604.
- H2O + prostaglandin J2 <-> prostaglandin D2 in the endoplasmic reticulum. HMR_1333, no gene assigned. PMID 9755286, 10200320, 11786541, 8521498.
- delta-12-prostaglandin J2 + H2O <-> prostaglandin D2 in the endoplasmic reticulum. HMR_1335, no gene assigned. PMID 9755286.
- 15-deoxy-PGD2 + H2O <-> prostaglandin D2 in the cytosol. HMR_1334, no gene assigned. PMID 8521498, 11786541.
- H2O + prostaglandin J2 <-> prostaglandin D2 in the cytosol. HMR 1332, no gene assigned. PMID 9755286, 10200320, 11786541, 8521498.
- 15-dehydro-prostaglandin D2 + H+ + NADPH <-> NADP+ + prostaglandin D2 in the cytosol. HMR_1336, no gene assigned.
- 15-deoxy-delta-12,14-PGD2 + H2O <-> prostaglandin D2 in the cytosol. HMR_1338, no gene assigned.
- 9-deoxy-delta12-PGD2 + H2O <-> 2 H+ + prostaglandin D2 in the cytosol. HMR_1383, no gene assigned. PMID 9755286.
- 13,14-dihydro-15-keto-PGD2 <-> 15-dehydro-prostaglandin D2 + 2 H+ in the cytosol. HMR_1337, no gene assigned.
- 12(S)-HHT + H+ + malonic-dialdehyde <-> prostaglandin H2 in the cytosol. HMR_1339 (EC 5.3.99.5), encoded by TBXAS1. PMID 6812567, 6440597, 11097184.
- prostaglandin H2 -> prostaglandin E2 in the cytosol. HMR_1312 (EC 5.3.99.3), encoded by PTGES2 or PTGES3 or PTGES. PMID 10922363.
- prostaglandin H2 -> prostaglandin D2 in the cytosol. HMR_1330 (EC 5.3.99.2), encoded by PTGDS or HPGDS.
- 15-oxo-prostaglandin E2-glyceryl ester + H+ + NADPH <-> NADP+ + prostaglandin-PGE2-glyceryl ester in the cytosol. HMR_1344 (EC 1.1.1.141), encoded by HPGD.
- H2O + prostaglandin-PGB2-glyceryl ester <-> prostaglandin-PGE2-glyceryl ester in the cytosol. HMR_1345, no gene assigned. PMID 11447235.
- 1-lyso-2-arachidonoyl-phosphatidate + H2O <-> 2-arachidonoylglycerol + Pi in the cytosol. HMR_1352 (EC 3.1.3.4), encoded by LPIN1 or LPIN2 or PLPPR4 or PLPP4 or LPIN3 or PLPP1 or PLPPR3 or PLPP5 or PLPP3 or PLPP2 or PLPPR2. PMID 11641243.
- 2-arachidonoylglycerol + O2 -> 12-hydroperoxyeicosatetraenoate-glyceryl-ester in the cytosol. HMR_1350 (EC 1.14.99.1), encoded by PTGS1 or PTGS2. PMID 12244105.
- GSH + prostaglandin A2 <-> S-(PGA2)-glutathione in the cytosol. HMR_1370 (EC 2.5.1.18), encoded by LOC100659524 or MGST1 or LOC100672857 or MGST2 or GSTM3 or HPGDS or GSTZ1 or LOC100666638 or ENSLAFG00000012835 or PTGES or LOC135230781 or GSTK1 or GSTP1 or LOC100675090 or ENSLAFG00000025910 or LOC100674860 or LOC100668813 or LOC100670040. PMID 9755286.
- 15-deoxy-delta-12,14-PGJ2 + H2O <-> delta-12-prostaglandin J2 in the cytosol. HMR_1374, no gene assigned.
- delta-12-prostaglandin J2 <-> prostaglandin J2 in the cytosol. HMR 1373, no gene assigned.
- GSH + prostaglandin J2 <-> S-(PGJ2)-glutathione in the cytosol. HMR_1367 (EC 1.1.1.188, 2.5.1.18), encoded by LOC100659524 or MGST1 or LOC100672857 or MGST2 or GSTM3 or HPGDS or GSTZ1 or LOC100666638 or ENSLAFG00000012835 or PTGES or LOC135230781 or GSTK1 or GSTP1 or LOC100675090 or ENSLAFG00000025910 or LOC100674860 or LOC100668813 or LOC100670040. PMID 9755286.
- 15-deoxy-prostaglandin J2 + H2O <-> prostaglandin J2 in the cytosol. HMR_1375, no gene assigned. PMID 10200320, 8521498, 11786541.
- 15-deoxy-prostaglandin J2 + H2O <-> delta-12-prostaglandin J2 in the cytosol. HMR_1376, no gene assigned. PMID 11786541, 8521498.
- delta-12-prostaglandin J2 + GSH <-> S-(9-deoxy-delta9,12-PGD2)-glutathione in the cytosol. HMR_1379 (EC 2.5.1.18), encoded by LOC100659524 or MGST1 or LOC100672857 or MGST2 or GSTM3 or HPGDS or GSTZ1 or LOC100666638 or ENSLAFG00000012835 or PTGES or LOC135230781 or GSTK1 or GSTP1 or LOC100675090 or ENSLAFG00000025910 or LOC100674860 or LOC100668813 or LOC100670040. PMID 9755286.
- 9-deoxy-delta12-PGD2 + GSH <-> S-(9-deoxy-delta12-PGD2)-glutathione in the cytosol. HMR_1384 (EC 2.5.1.18), encoded by LOC100659524 or MGST1 or LOC100672857 or MGST2 or GSTM3 or HPGDS or GSTZ1 or LOC100666638 or ENSLAFG00000012835 or PTGES or LOC135230781 or GSTK1 or GSTP1 or LOC100675090 or ENSLAFG00000025910 or LOC100674860 or LOC100668813 or LOC100670040. PMID 9755286.
- dihomo-gamma-linolenate + O2 -> 15-HpETrE in the cytosol. Arachidonate 15-Lipoxygenase (EC 1.13.11.33), encoded by ALOX15B or ALOX15.
- 15(S)-HETrE + H2O <-> 15-HpETrE + 2 H+ in the cytosol. HMR_1389, no gene assigned. PMID 10617998, 1329675.
- dihomo-gamma-linolenate + 2 O2 -> prostaglandin G1 in the cytosol. Prostaglandin-Endoperoxide Synthase (EC 1.14.99.1), encoded by PTGS1 or PTGS2. PMID 9115911, 9732298.
- dihomo-gamma-linolenate + 2 O2 -> prostaglandin G1 in the endoplasmic reticulum. HMR_1391 (EC 1.14.99.1), encoded by PTGS1 or PTGS2. PMID 9115911, 9732298.
- 2 H+ + prostaglandin G1 <-> H2O + prostaglandin H1 in the endoplasmic reticulum. HMR_1393 (EC 1.14.99.1), encoded by PTGS1 or PTGS2.
- H2O + prostaglandin A1 <-> prostaglandin E1 in the cytosol. HMR_1395 (EC 4.2.1.-), encoded by RPP14. PMID 234423.
- prostaglandin E1 <-> prostaglandin H1 in the cytosol. HMR_1394 (EC 5.3.99.3), encoded by PTGES2 or PTGES3 or PTGES. PMID 9732298, 9115911.
- GSH + prostaglandin A1 <-> S-(PGA1)-glutathione in the cytosol. HMR_1398 (EC 2.5.1.18), encoded by LOC100659524 or MGST1 or LOC100672857 or MGST2 or GSTM3 or HPGDS or GSTZ1 or LOC100666638 or ENSLAFG00000012835 or PTGES or LOC135230781 or GSTK1 or GSTP1 or LOC100675090 or ENSLAFG00000025910 or LOC100674860 or LOC100668813 or LOC100670040. PMID 9755286.
- prostaglandin A1 <-> prostaglandin C1 in the cytosol. HMR_1401 (EC 5.3.3.9), no gene assigned. PMID 234423.
- prostaglandin B1 <-> prostaglandin C1 in the cytosol. HMR_1402 (EC 5.3.3.9), no gene assigned. PMID 234423.